Jasmonic acid signaling

Organism: Corchorus capsularis
Source: Plant Reactome R-CCP-6787011

Inferred computationally, by protein orthology, from the curated rice pathway; names of forms and residue numbers follow that pathway's proteins.

Parent pathway: Hormone signaling, transport, and metabolism

Steps (the source gives no order; links and order are inferred where one step's product is used by another):

(1) JAZ/MYC binds NINJA
JAZ/MYC complex + NINJA → JAZ/MYC/NINJA complex
Location: nucleoplasm
Where:
  JAZ/MYC complex = complex of Ghost homologue of JAZ, MYC like
  MYC like = any of Homologues of MYC like (OS01G0235700), CCACVL1_15107
  Homologues of MYC like (OS01G0235700) = any of CCACVL1_21894, CCACVL1_14389
  NINJA = any of CCACVL1_17335, CCACVL1_11840
  JAZ/MYC/NINJA complex = complex of JAZ/MYC complex, NINJA
Next: step 2

(2) JAZ/MYC/NINJA binds TPL
JAZ/MYC/NINJA complex + TPL → JAZ/MYC/NINJA/TPL complex
Location: nucleoplasm
Where:
  TPL = any of CCACVL1_04832, CCACVL1_02292
  JAZ/MYC/NINJA/TPL complex = complex of JAZ/MYC/NINJA complex, TPL
Next: step 3

(3) JAZ/MYC/NINJA/TPL binds HDA19
JAZ/MYC/NINJA/TPL complex + HDA19 like → JAZ/MYC/NINJA/TPL - HDA19
Location: nucleoplasm
Where:
  HDA19 like = any of CCACVL1_17926, CCACVL1_15003
  JAZ/MYC/NINJA/TPL - HDA19 = complex of JAZ/MYC/NINJA/TPL complex, HDA19 like
Next: step 4

(4) MYC induced transcription of JA induced genes
MYC like → MYC induced transcription
Location: nucleoplasm
Inhibitors (-): JAZ/MYC/NINJA/TPL - HDA19

(5) Jasmonate conjugation
(-)-jasmonate + ATP + L-Ile → Jasmonyl-isoleucine + AMP + PPi
Location: cytosol
Catalysed by: CCACVL1_21848, ligase activity, forming carbon-nitrogen bonds (EC 6.3)
Where:
  L-Ile = L-isoleucine zwitterion
  Jasmonyl-isoleucine = (-)-Jasmonoyl-L-isoleucine
Next: step 6

(6) COI1 binds JA-Ile conjugate
CCACVL1_06980 [cytosol] + Jasmonyl-isoleucine [cytosol] → COI1 bound to JA-Ile [cytoplasm]
Where:
  COI1 bound to JA-Ile = complex of jasmonoyl-isoleucine, CCACVL1_06980
  jasmonoyl-isoleucine = (-)-Jasmonoyl-L-isoleucine

(7) Transcription of OsOPR
CCACVL1_20714 → Transcription of OsOPR
Location: nucleoplasm
Activators (+): MYC like
Inhibitors (-): JAZ/MYC complex

(8) SLR1 (Os03g0707600) [cytosol] Transcription repression by SLR1 [nucleoplasm]
CCACVL1_23986 [cytosol] → Transcription repression by SLR1 [nucleoplasm]

Participating genes (13): CCACVL1_02292, CCACVL1_04832, CCACVL1_06980, CCACVL1_11840, CCACVL1_14389, CCACVL1_15003, CCACVL1_15107, CCACVL1_17335, CCACVL1_17926, CCACVL1_20714, CCACVL1_21848, CCACVL1_21894, CCACVL1_23986